FAD biosynthesis in Adhaeribacter aerolatus

Class: Cofactor biosynthesis. Proteins placed by automatic annotation (unreviewed entries).

Sub-pathway: FAD from FMN
Step 1 of 1: FAD synthase (EC 2.7.7.2); riboflavin kinase (EC 2.7.1.26). Genes: ribF (AAE02nite_44240, A0A512B484)
  FMN + ATP + H(+) = FAD + diphosphate [RHEA:17237]
  riboflavin + ATP = FMN + ADP + H(+) [RHEA:14357]
